Organism: Streptomyces actuosus. Proteins placed by automatic annotation (unreviewed entries).

Sub-pathway: L-kynurenine from L-tryptophan
Step 1 of 2: tryptophan 2,3-dioxygenase (EC 1.13.11.11). Genes: kynA (DMT42_00425, A0A2U9NUL9), kynA (DMT42_20905, A0A2U9P4S2)
  L-tryptophan + O2 = N-formyl-L-kynurenine [RHEA:24536]

Pathway: L-tryptophan degradation via kynurenine pathway (amino-acid degradation) in Streptomyces actuosus.
